One subsystem of AGORA2 Lactobacillus oris PB013 T2 3, a genome-scale metabolic model of Lactobacillus oris PB013 T2 3, version 2.01: 6 reactions and 6 genes.
Reactions are grouped by the subsystem they have in other AGORA2 strains.

- 3-hydroxy-L-kynurenine + H+ → 3-Hydroxykynurenamine + CO2 in the cytoplasm. 3-Hydroxykynurenamine Decarboxy-Lyase (EC 1.1.1.59), encoded by WP_003714161.1.
- 2 Acetyl-CoA ⇌ Acetoacetyl-CoA + CoA in the cytoplasm. Acetyl Coenzyme A C-Acetyltransferase (EC 2.3.1.9), encoded by HMPREF9265_RS06330 or WP_003713233.1 or HMPREF9265_RS06330. Rhea 21039; KEGG R00238; MetaNetX MNXR95194.
- 5-(beta-Formylethyl)-4,6-dihydroxypicolinate + H2O + NADP+ ⇌ 5-(beta-Carboxyethyl)-4,6-dihydroxypicolinate + 2 H+ + NADPH in the cytoplasm. 5-(2-Formylethyl)-4,6-dihydroxypicolinate: NADP+ Oxidoreductase, encoded by WP_003714295.1 or HMPREF9265_RS08965.
- 5-(beta-Formylethyl)-4,6-dihydroxypicolinate + H2O + NAD+ ⇌ 5-(beta-Carboxyethyl)-4,6-dihydroxypicolinate + 2 H+ + NADH in the cytoplasm. 5-(2-Formylethyl)-4,6-dihydroxypicolinate: NAD+ Oxidoreductase, encoded by WP_003714295.1 or HMPREF9265_RS08965.
- 3-hydroxyanthranilate ⇌ 2-Aminophenol + CO2 in the cytoplasm. 3-Hydroxyanthranilate carboxylyase, encoded by WP_003714161.1.
- N-(5-Phospho-D-ribosyl)anthranilate ⇌ 1-(2-Carboxyphenylamino)-1-deoxy-D-ribulose 5-phosphate in the cytoplasm. phosphoribosylanthranilate isomerase (EC 5.3.1.24), encoded by 908339.3.1954_6.peg. MetaNetX MNXR4422.

Genes: WP_003714161.1, HMPREF9265_RS06330, WP_003713233.1, WP_003714295.1, HMPREF9265_RS08965, 908339.3.1954_6.peg

Subsystem: Tryptophan metabolism